Organism: Lotus japonicus
Source: MapMan bin assignment (MapMan store resource 543)

Genes assigned to this bin (1):
- lotjagi2g1v0449200

MapMan bin: RNA biosynthesis > RNA polymerase II-dependent transcription > transcription co-activation > MEDIATOR complex > head module > component MED22
Identifier: 15.3.4.4.1.8
Parent bin: RNA biosynthesis > RNA polymerase II-dependent transcription > transcription co-activation > MEDIATOR complex > head module
